A KEGG organism pathway
Organism: Crotalus tigris (Tiger rattlesnake) (Eukaryotes > Animals > Reptiles > Squamata)
Genes are placed on KEGG's reference pathway by orthology. The organism may not use every step.

Reaction sequence 1:
1. Acetyl-[acyl-carrier protein] + Malonyl-[acyl-carrier protein] => Acetoacetyl-[acp]. Acetyl-[acyl-carrier protein] + Malonyl-[acyl-carrier protein] <=> Acetoacetyl-[acp] + CO2 + Acyl-carrier protein (R04355, EC 2.3.1.179, 2.3.1.85). Catalysed by fatty acid synthase, animal type: FASN (120308334); 3-oxoacyl-[acyl-carrier-protein] synthase II: OXSM (120308124).
2. Acetoacetyl-[acp] <=> (3R)-3-Hydroxybutanoyl-[acyl-carrier protein]. (3R)-3-Hydroxybutanoyl-[acyl-carrier protein] + NADP+ <=> Acetoacetyl-[acp] + NADPH + H+ (R04533, EC 2.3.1.85, 1.1.1.-). Catalysed by fatty acid synthase, animal type: FASN; carbonyl reductase 4 / 3-oxoacyl-[acyl-carrier protein] reductase beta subunit: CBR4 (120300461).
3. (3R)-3-Hydroxybutanoyl-[acyl-carrier protein] <=> But-2-enoyl-[acyl-carrier protein]. (3R)-3-Hydroxybutanoyl-[acyl-carrier protein] <=> But-2-enoyl-[acyl-carrier protein] + H2O (R04428, EC 2.3.1.85, 4.2.1.-). Catalysed by fatty acid synthase, animal type: FASN; 3-hydroxyacyl-thioester dehydratase, animal type: HTD2 (120300508).
4. But-2-enoyl-[acyl-carrier protein] <=> Butyryl-[acp]. Butyryl-[acp] + NADP+ <=> But-2-enoyl-[acyl-carrier protein] + NADPH + H+ (R04430, EC 2.3.1.85, 1.3.1.-). Catalysed by fatty acid synthase, animal type: FASN; mitochondrial enoyl-[acyl-carrier protein] reductase / trans-2-enoyl-CoA reductase: MECR (120304143).
5. Butyryl-[acp] + Malonyl-[acyl-carrier protein] => 3-Oxohexanoyl-[acp]. Butyryl-[acp] + Malonyl-[acyl-carrier protein] <=> 3-Oxohexanoyl-[acp] + CO2 + Acyl-carrier protein (R04952, EC 2.3.1.179, 2.3.1.85). Catalysed by fatty acid synthase, animal type: FASN; 3-oxoacyl-[acyl-carrier-protein] synthase II: OXSM.
6. 3-Oxohexanoyl-[acp] <=> (3R)-3-Hydroxyhexanoyl-[acyl-carrier protein]. (3R)-3-Hydroxyhexanoyl-[acyl-carrier protein] + NADP+ <=> 3-Oxohexanoyl-[acp] + NADPH + H+ (R04953, EC 2.3.1.85, 1.1.1.-). Catalysed by fatty acid synthase, animal type: FASN; carbonyl reductase 4 / 3-oxoacyl-[acyl-carrier protein] reductase beta subunit: CBR4.
7. (3R)-3-Hydroxyhexanoyl-[acyl-carrier protein] <=> trans-Hex-2-enoyl-[acp]. (3R)-3-Hydroxyhexanoyl-[acyl-carrier protein] <=> trans-Hex-2-enoyl-[acp] + H2O (R04954, EC 2.3.1.85, 4.2.1.-). Catalysed by fatty acid synthase, animal type: FASN; 3-hydroxyacyl-thioester dehydratase, animal type: HTD2.
8. trans-Hex-2-enoyl-[acp] <=> Hexanoyl-[acp]. Hexanoyl-[acp] + NADP+ <=> trans-Hex-2-enoyl-[acp] + NADPH + H+ (R04956, EC 2.3.1.85, 1.3.1.-). Catalysed by fatty acid synthase, animal type: FASN; mitochondrial enoyl-[acyl-carrier protein] reductase / trans-2-enoyl-CoA reductase: MECR.
9. Hexanoyl-[acp] + Malonyl-[acyl-carrier protein] => 3-Oxooctanoyl-[acp]. Hexanoyl-[acp] + Malonyl-[acyl-carrier protein] <=> 3-Oxooctanoyl-[acp] + CO2 + Acyl-carrier protein (R04957, EC 2.3.1.179, 2.3.1.85). Catalysed by fatty acid synthase, animal type: FASN; 3-oxoacyl-[acyl-carrier-protein] synthase II: OXSM.
10. 3-Oxooctanoyl-[acp] <=> (3R)-3-Hydroxyoctanoyl-[acyl-carrier protein]. (3R)-3-Hydroxyoctanoyl-[acyl-carrier protein] + NADP+ <=> 3-Oxooctanoyl-[acp] + NADPH + H+ (R04536, EC 2.3.1.85, 1.1.1.-). Catalysed by fatty acid synthase, animal type: FASN; carbonyl reductase 4 / 3-oxoacyl-[acyl-carrier protein] reductase beta subunit: CBR4.
11. (3R)-3-Hydroxyoctanoyl-[acyl-carrier protein] <=> trans-Oct-2-enoyl-[acp]. (3R)-3-Hydroxyoctanoyl-[acyl-carrier protein] <=> trans-Oct-2-enoyl-[acp] + H2O (R04537, EC 2.3.1.85, 4.2.1.-). Catalysed by fatty acid synthase, animal type: FASN; 3-hydroxyacyl-thioester dehydratase, animal type: HTD2.
12. trans-Oct-2-enoyl-[acp] <=> Octanoyl-[acp]. Octanoyl-[acp] + NADP+ <=> trans-Oct-2-enoyl-[acp] + NADPH + H+ (R04959, EC 2.3.1.85, 1.3.1.-). Catalysed by fatty acid synthase, animal type: FASN; mitochondrial enoyl-[acyl-carrier protein] reductase / trans-2-enoyl-CoA reductase: MECR.
13. Octanoyl-[acp] + Malonyl-[acyl-carrier protein] => 3-Oxodecanoyl-[acp]. Octanoyl-[acp] + Malonyl-[acyl-carrier protein] <=> 3-Oxodecanoyl-[acp] + CO2 + Acyl-carrier protein (R04960, EC 2.3.1.179, 2.3.1.85). Catalysed by fatty acid synthase, animal type: FASN; 3-oxoacyl-[acyl-carrier-protein] synthase II: OXSM.
14. 3-Oxodecanoyl-[acp] <=> (3R)-3-Hydroxydecanoyl-[acyl-carrier protein]. (3R)-3-Hydroxydecanoyl-[acyl-carrier protein] + NADP+ <=> 3-Oxodecanoyl-[acp] + NADPH (R04534, EC 2.3.1.85, 1.1.1.-). Catalysed by fatty acid synthase, animal type: FASN; carbonyl reductase 4 / 3-oxoacyl-[acyl-carrier protein] reductase beta subunit: CBR4.
15. (3R)-3-Hydroxydecanoyl-[acyl-carrier protein] <=> trans-Dec-2-enoyl-[acp]. (3R)-3-Hydroxydecanoyl-[acyl-carrier protein] <=> trans-Dec-2-enoyl-[acp] + H2O (R04535, EC 2.3.1.85, 4.2.1.-). Catalysed by fatty acid synthase, animal type: FASN; 3-hydroxyacyl-thioester dehydratase, animal type: HTD2.
16. trans-Dec-2-enoyl-[acp] <=> Decanoyl-[acp]. Decanoyl-[acp] + NADP+ <=> trans-Dec-2-enoyl-[acp] + NADPH + H+ (R04962, EC 2.3.1.85, 1.3.1.-). Catalysed by fatty acid synthase, animal type: FASN; mitochondrial enoyl-[acyl-carrier protein] reductase / trans-2-enoyl-CoA reductase: MECR.
17. Decanoyl-[acp] + Malonyl-[acyl-carrier protein] => 3-Oxododecanoyl-[acp]. Decanoyl-[acp] + Malonyl-[acyl-carrier protein] <=> 3-Oxododecanoyl-[acp] + CO2 + Acyl-carrier protein (R04963, EC 2.3.1.179, 2.3.1.85). Catalysed by fatty acid synthase, animal type: FASN; 3-oxoacyl-[acyl-carrier-protein] synthase II: OXSM.
18. 3-Oxododecanoyl-[acp] <=> (3R)-3-Hydroxydodecanoyl-[acyl-carrier protein]. (3R)-3-Hydroxydodecanoyl-[acyl-carrier protein] + NADP+ <=> 3-Oxododecanoyl-[acp] + NADPH + H+ (R04964, EC 2.3.1.85, 1.1.1.-). Catalysed by fatty acid synthase, animal type: FASN; carbonyl reductase 4 / 3-oxoacyl-[acyl-carrier protein] reductase beta subunit: CBR4.
19. (3R)-3-Hydroxydodecanoyl-[acyl-carrier protein] <=> trans-Dodec-2-enoyl-[acp]. (3R)-3-Hydroxydodecanoyl-[acyl-carrier protein] <=> trans-Dodec-2-enoyl-[acp] + H2O (R04965, EC 2.3.1.85, 4.2.1.-). Catalysed by fatty acid synthase, animal type: FASN; 3-hydroxyacyl-thioester dehydratase, animal type: HTD2.
20. trans-Dodec-2-enoyl-[acp] <=> Dodecanoyl-[acyl-carrier protein]. Dodecanoyl-[acyl-carrier protein] + NADP+ <=> trans-Dodec-2-enoyl-[acp] + NADPH + H+ (R04725, EC 2.3.1.85, 1.3.1.-). Catalysed by fatty acid synthase, animal type: FASN; mitochondrial enoyl-[acyl-carrier protein] reductase / trans-2-enoyl-CoA reductase: MECR.
21. Dodecanoyl-[acyl-carrier protein] + Malonyl-[acyl-carrier protein] => 3-Oxotetradecanoyl-[acp]. Dodecanoyl-[acyl-carrier protein] + Malonyl-[acyl-carrier protein] <=> 3-Oxotetradecanoyl-[acp] + CO2 + Acyl-carrier protein (R04726, EC 2.3.1.179, 2.3.1.85). Catalysed by fatty acid synthase, animal type: FASN; 3-oxoacyl-[acyl-carrier-protein] synthase II: OXSM.
22. 3-Oxotetradecanoyl-[acp] <=> (3R)-3-Hydroxytetradecanoyl-[acyl-carrier protein]. (3R)-3-Hydroxytetradecanoyl-[acyl-carrier protein] + NADP+ <=> 3-Oxotetradecanoyl-[acp] + NADPH + H+ (R04566, EC 2.3.1.85, 1.1.1.-). Catalysed by fatty acid synthase, animal type: FASN; carbonyl reductase 4 / 3-oxoacyl-[acyl-carrier protein] reductase beta subunit: CBR4.
23. (3R)-3-Hydroxytetradecanoyl-[acyl-carrier protein] <=> trans-Tetradec-2-enoyl-[acp]. (3R)-3-Hydroxytetradecanoyl-[acyl-carrier protein] <=> trans-Tetradec-2-enoyl-[acp] + H2O (R04568, EC 2.3.1.85, 4.2.1.-). Catalysed by fatty acid synthase, animal type: FASN; 3-hydroxyacyl-thioester dehydratase, animal type: HTD2.
24. trans-Tetradec-2-enoyl-[acp] <=> Tetradecanoyl-[acp]. Tetradecanoyl-[acp] + NADP+ <=> trans-Tetradec-2-enoyl-[acp] + NADPH + H+ (R04967, EC 2.3.1.85, 1.3.1.-). Catalysed by fatty acid synthase, animal type: FASN; mitochondrial enoyl-[acyl-carrier protein] reductase / trans-2-enoyl-CoA reductase: MECR.
25. Tetradecanoyl-[acp] + Malonyl-[acyl-carrier protein] => 3-Oxohexadecanoyl-[acp]. Tetradecanoyl-[acp] + Malonyl-[acyl-carrier protein] <=> 3-Oxohexadecanoyl-[acp] + CO2 + Acyl-carrier protein (R04968, EC 2.3.1.179, 2.3.1.85). Catalysed by fatty acid synthase, animal type: FASN; 3-oxoacyl-[acyl-carrier-protein] synthase II: OXSM.
26. 3-Oxohexadecanoyl-[acp] <=> (3R)-3-Hydroxypalmitoyl-[acyl-carrier protein]. (3R)-3-Hydroxypalmitoyl-[acyl-carrier protein] + NADP+ <=> 3-Oxohexadecanoyl-[acp] + NADPH + H+ (R04543, EC 2.3.1.85, 1.1.1.-). Catalysed by fatty acid synthase, animal type: FASN; carbonyl reductase 4 / 3-oxoacyl-[acyl-carrier protein] reductase beta subunit: CBR4.
27. (3R)-3-Hydroxypalmitoyl-[acyl-carrier protein] <=> trans-Hexadec-2-enoyl-[acp]. (3R)-3-Hydroxypalmitoyl-[acyl-carrier protein] <=> trans-Hexadec-2-enoyl-[acp] + H2O (R04544, EC 2.3.1.85, 4.2.1.-). Catalysed by fatty acid synthase, animal type: FASN; 3-hydroxyacyl-thioester dehydratase, animal type: HTD2.
28. trans-Hexadec-2-enoyl-[acp] <=> Hexadecanoyl-[acp]. Hexadecanoyl-[acp] + NADP+ <=> trans-Hexadec-2-enoyl-[acp] + NADPH + H+ (R04970, EC 2.3.1.85, 1.3.1.-). Catalysed by fatty acid synthase, animal type: FASN; mitochondrial enoyl-[acyl-carrier protein] reductase / trans-2-enoyl-CoA reductase: MECR.

Reaction sequence 2:
1. Acetyl-CoA <=> Malonyl-CoA. ATP + Acetyl-CoA + HCO3- <=> ADP + Orthophosphate + Malonyl-CoA (R00742, EC 6.4.1.2). Catalysed by acetyl-CoA carboxylase / biotin carboxylase 2: ACACB (120316750); acetyl-CoA carboxylase / biotin carboxylase 1: ACACA (120311202).
2. Malonyl-CoA => Malonyl-[acyl-carrier protein]. Malonyl-CoA + Acyl-carrier protein <=> CoA + Malonyl-[acyl-carrier protein] (R01626, EC 2.3.1.85). Catalysed by fatty acid synthase, animal type: FASN.
3. From the substrate of step 1: Acetyl-CoA => Acetyl-[acyl-carrier protein]. Acetyl-CoA + Acyl-carrier protein <=> CoA + Acetyl-[acyl-carrier protein] (R01624, EC 2.3.1.85). Catalysed by fatty acid synthase, animal type: FASN.
4. Acetyl-[acyl-carrier protein] + Malonyl-[acyl-carrier protein] => Acetoacetyl-[acp]. Reaction R04355 (FASN, OXSM), as in step 1 of reaction sequence 1.

Further reactions:
* Hexadecanoic acid => Palmitoyl-CoA. ATP + Hexadecanoic acid + CoA <=> AMP + Palmitoyl-CoA + Diphosphate (R01280, EC 6.2.1.3). Catalysed by long-chain-fatty-acid---CoA ligase: ACSL6 (120299774), ACSL1 (120302398), ACSL3 (120303061), ACSL4 (120310370), ACSL5 (120312240); long-chain-fatty-acid---CoA ligase: ACSBG1 (120308167), 120313393.
* Acyl-[acyl-carrier protein] + Malonyl-[acyl-carrier protein] => 3-Oxoacyl-[acyl-carrier protein]. Acyl-[acyl-carrier protein] + Malonyl-[acyl-carrier protein] <=> 3-Oxoacyl-[acyl-carrier protein] + CO2 + Acyl-carrier protein (R02768, EC 2.3.1.179). Catalysed by 3-oxoacyl-[acyl-carrier-protein] synthase II: OXSM.
* 3-Oxoacyl-[acyl-carrier protein] <=> (3R)-3-Hydroxyacyl-[acyl-carrier protein]. (3R)-3-Hydroxyacyl-[acyl-carrier protein] + NADP+ <=> 3-Oxoacyl-[acyl-carrier protein] + NADPH + H+ (R02767, EC 1.1.1.-). Catalysed by carbonyl reductase 4 / 3-oxoacyl-[acyl-carrier protein] reductase beta subunit: CBR4.
* (3R)-3-Hydroxyacyl-[acyl-carrier protein] <=> trans-2,3-Dehydroacyl-[acyl-carrier protein]. (3R)-3-Hydroxyacyl-[acyl-carrier protein] <=> trans-2,3-Dehydroacyl-[acyl-carrier protein] + H2O (R10208, EC 4.2.1.-). Catalysed by 3-hydroxyacyl-thioester dehydratase, animal type: HTD2.
* trans-2,3-Dehydroacyl-[acyl-carrier protein] <=> Acyl-[acyl-carrier protein]. Acyl-[acyl-carrier protein] + NADP+ <=> trans-2,3-Dehydroacyl-[acyl-carrier protein] + NADPH + H+ (R01404, EC 1.3.1.-). Catalysed by fatty acid synthase, animal type: FASN; mitochondrial enoyl-[acyl-carrier protein] reductase / trans-2-enoyl-CoA reductase: MECR.
* Hexadecanoyl-[acp] + Malonyl-[acyl-carrier protein] => 3-Oxostearoyl-[acp]. Hexadecanoyl-[acp] + Malonyl-[acyl-carrier protein] <=> 3-Oxostearoyl-[acp] + Acyl-carrier protein + CO2 (R07762, EC 2.3.1.179). Catalysed by 3-oxoacyl-[acyl-carrier-protein] synthase II: OXSM.
* Tetradecanoyl-[acp] => Tetradecanoic acid. Tetradecanoyl-[acp] + H2O <=> Acyl-carrier protein + Tetradecanoic acid (R08159, EC 3.1.2.14). Catalysed by fatty acid synthase, animal type: FASN.
* Hexadecanoyl-[acp] => Hexadecanoic acid. Hexadecanoyl-[acp] + H2O <=> Acyl-carrier protein + Hexadecanoic acid (R01706, EC 2.3.1.85). Catalysed by fatty acid synthase, animal type: FASN.
* Malonyl-CoA + Acetyl-CoA => Long-chain fatty acid. Acetyl-CoA + n Malonyl-CoA + 2n NADPH + 2n H+ <=> Long-chain fatty acid + n CO2 + 2n NADP+ + (n+1) CoA + n H2O (R05188, EC 2.3.1.85). Catalysed by fatty acid synthase, animal type: FASN.
* Long-chain fatty acid => Long-chain acyl-CoA. ATP + Long-chain fatty acid + CoA <=> AMP + Diphosphate + Long-chain acyl-CoA (R00390, EC 6.2.1.3). Catalysed by long-chain-fatty-acid---CoA ligase: ACSL6, ACSL1, ACSL3, ACSL4, ACSL5; long-chain-fatty-acid---CoA ligase: ACSBG1, 120313393.
* Malonate => Malonyl-CoA. ATP + Malonate + CoA <=> AMP + Diphosphate + Malonyl-CoA (R12300, EC 6.2.1.76, 6.2.1.-). Catalysed by malonyl-CoA/methylmalonyl-CoA synthetase: ACSF3 (120302479).

Other genes on the map:
* HSD17B8 (120318407): estradiol 17-beta-dehydrogenase 8 [K13370; EC 1.1.1.62, 1.1.1.239]

The pathway described above: Fatty acid biosynthesis - Crotalus tigris (Tiger rattlesnake)
KEGG pathway ctig00061
Class: Metabolism > Lipid metabolism

Modules complete in this genome:
* beta-Oxidation, acyl-CoA synthesis (M00086)
* Fatty acid biosynthesis, initiation (M00082)
* Fatty acid biosynthesis, elongation (M00083)
